Organism: Oryza sativa Japonica Group
Source: MapMan bin assignment (MapMan store resource 541)

Synthase (1):
- LOC4343443 (thiamine thiazole synthase, chloroplastic-like)

MapMan bin: Coenzyme metabolism > thiamine pyrophosphate biosynthesis > thiazole moiety
Identifier: 7.2.2
Parent bin: Coenzyme metabolism > thiamine pyrophosphate biosynthesis
Child terms with annotated genes: Coenzyme metabolism > thiamine pyrophosphate biosynthesis > thiazole moiety > thiazole synthase (Thi1) (1)
